Butanoate metabolism in Anaerococcus vaginalis ATCC 51170

Class: Lipid metabolism. Proteins placed by automatic annotation (unreviewed entries).

Member. Genes: abfT (HMPREF0078_0217, C7HSG8)
  butanoate + acetyl-CoA = butanoyl-CoA + acetate [RHEA:30071]
Other members. Genes: hbd (HMPREF0078_0218, C7HSG9)
